Myo-inositol biosynthesis in Anopheles farauti

Class: Polyol metabolism. Proteins placed by automatic annotation (unreviewed entries).

Sub-pathway: myo-inositol from D-glucose 6-phosphate
Step 1 of 2: inositol-3-phosphate synthase (EC 5.5.1.4). Genes: AFAF006412 (A0A182QAP8)
  D-glucose 6-phosphate = 1D-myo-inositol 3-phosphate [RHEA:10716]
Step 2 of 2: inositol-phosphate phosphatase (EC 3.1.3.25). Genes: AFAF009356 (A0A182QFV6), AFAF019400 (A0A182QYF9)
  a myo-inositol phosphate + H2O = myo-inositol + phosphate [RHEA:24056]
